Organism: Canis lupus familiaris

Receptors in cell-cell communication lists:
FGFR1: listed by ConnectomeDB2025; inferred from the human pair; PMID 16597617, 8290257
FGFR2: listed by ConnectomeDB2025; inferred from the human pair; PMID 16597617, 8663044
FGFR3: listed by ConnectomeDB2025; inferred from the human pair; PMID 10574949, 16597617, 8663044
FGFR4: listed by ConnectomeDB2025; inferred from the human pair; PMID 10736564, 16597617, 8663044
FGFRL1: listed by ConnectomeDB2025; inferred from the human pair; PMID 19920134

Ligand: FGF8
Protein name: Fibroblast growth factor 8 (Fragment)